# Coenzyme metabolism > thiamine pyrophosphate biosynthesis > thiazole biosynthesis

Organism: Acer truncatum
Source: MapMan bin assignment (PLAZA 5.0)

Coenzyme metabolism > thiamine pyrophosphate biosynthesis > thiazole biosynthesis > biosynthetic protein (Thi4) (1):
Atru.chr2.3227

Coenzyme metabolism > thiamine pyrophosphate biosynthesis > thiazole biosynthesis > hydoxyethylthiazole kinase (1):
Atru.chr4.1814

Identifier: 7.2.2
Parent bin: Coenzyme metabolism > thiamine pyrophosphate biosynthesis
Child terms with annotated genes: Coenzyme metabolism > thiamine pyrophosphate biosynthesis > thiazole biosynthesis > biosynthetic protein (Thi4) (1); Coenzyme metabolism > thiamine pyrophosphate biosynthesis > thiazole biosynthesis > hydoxyethylthiazole kinase (1)
